Protein processing in endoplasmic reticulum - Pseudanabaena galeata
KEGG pathway pgx04141
Organism: Pseudanabaena galeata (Prokaryotes > Bacteria > Cyanobacteriota > Pseudanabaena)
The steps and any description are KEGG's general ones. This genome's genes are matched to them by orthology.
Only part of this genome's gene assignments is listed here.
Class: Genetic Information Processing > Folding, sorting and degradation

The endoplasmic reticulum (ER) is a subcellular organelle where proteins are folded with the help of lumenal chaperones. Newly synthesized peptides enter the ER via the sec61 pore and are glycosylated. Correctly folded proteins are packaged into transport vesicles that shuttle them to the Golgi complex. Misfolded proteins are retained within the ER lumen in complex with molecular chaperones. Proteins that are terminally misfolded bind to BiP and are directed toward degradation through the proteasome in a process called ER-associated degradation (ERAD). Accumulation of misfolded proteins in the ER causes ER stress and activates a signaling pathway called the unfolded protein response (UPR). In certain severe situations, however, the protective mechanisms activated by the UPR are not sufficient to restore normal ER function and cells die by apoptosis.

Genes:
* htpG (OA858_03815): molecular chaperone HtpG [K04079]
